A KEGG organism pathway
Organism: Pseudomonas citronellolis (Prokaryotes > Bacteria > other Gammaproteobacteria > Pseudomonas)
Derived from the reference map by orthology, which does not show that the pathway is active here.

Reaction sequence 1
1. L-Lysine => 5-Aminopentanamide. L-Lysine + Oxygen <=> 5-Aminopentanamide + CO2 + H2O (R00449, EC 1.13.12.2). Catalysed by lysine 2-monooxygenase: iaaM (PcP3B5_32620).
2. 5-Aminopentanamide => 5-Aminopentanoate. 5-Aminopentanamide + H2O <=> 5-Aminopentanoate + Ammonia (R02273, EC 3.5.1.30). Catalysed by 5-aminopentanamidase: ramA_2 (PcP3B5_32630).
3. 5-Aminopentanoate <=> 5-Oxopentanoate. 5-Aminopentanoate + 2-Oxoglutarate <=> 5-Oxopentanoate + L-Glutamate (R02274, EC 2.6.1.48). Catalysed by 5-aminovalerate/4-aminobutyrate aminotransferase: davT_1 (PcP3B5_04150), davT_2 (PcP3B5_44480).
4. 5-Oxopentanoate <=> Glutarate. 5-Oxopentanoate + NAD+ + H2O <=> Glutarate + NADH + H+ (R02401, EC 1.2.1.20). Catalysed by succinate-semialdehyde dehydrogenase / glutarate-semialdehyde dehydrogenase: davD_2 (PcP3B5_04130), davD_3 (PcP3B5_26500), davD_4 (PcP3B5_26830), davD_6 (PcP3B5_44490), davD_7 (PcP3B5_53070).
5. Glutarate + 2-Oxoglutarate => (S)-2-Hydroxyglutarate + Succinate. Glutarate + 2-Oxoglutarate + Oxygen <=> (S)-2-Hydroxyglutarate + Succinate + CO2 (R12216, EC 1.14.11.64). Catalysed by glutarate dioxygenase: PcP3B5_44510.
6. (S)-2-Hydroxyglutarate => 2-Oxoglutarate. (S)-2-Hydroxyglutarate + Quinone <=> 2-Oxoglutarate + Hydroquinone (R12217, EC 1.1.5.13). Catalysed by (S)-2-hydroxyglutarate dehydrogenase: lhgO_1 (PcP3B5_44500).
7. From the product of step 4: Glutarate => Glutaryl-CoA. Glutarate + Succinyl-CoA <=> Glutaryl-CoA + Succinate (R13035, EC 2.8.3.-). Catalysed by glutaryl-CoA transferase: bbsF_3 (PcP3B5_58230).
8. Glutaryl-CoA => Crotonoyl-CoA. Glutaryl-CoA + Electron-transferring flavoprotein <=> Crotonoyl-CoA + Reduced electron-transferring flavoprotein + CO2 (R02488, EC 1.3.8.6). Catalysed by glutaryl-CoA dehydrogenase: mmgC_13 (PcP3B5_58220).
9. Crotonoyl-CoA => (S)-3-Hydroxybutanoyl-CoA. (S)-3-Hydroxybutanoyl-CoA <=> Crotonoyl-CoA + H2O (R03026, EC 4.2.1.17). Catalysed by enoyl-CoA hydratase: paaF_4 (PcP3B5_34000); 3-hydroxyacyl-CoA dehydrogenase / enoyl-CoA hydratase / 3-hydroxybutyryl-CoA epimerase: fadJ_2 (PcP3B5_38490); 3-hydroxyacyl-CoA dehydrogenase / enoyl-CoA hydratase / 3-hydroxybutyryl-CoA epimerase / enoyl-CoA isomerase: fadB_2 (PcP3B5_19130).
10. (S)-3-Hydroxybutanoyl-CoA <=> Acetoacetyl-CoA. (S)-3-Hydroxybutanoyl-CoA + NAD+ <=> Acetoacetyl-CoA + NADH + H+ (R01975, EC 1.1.1.35). Catalysed by 3-hydroxyacyl-CoA dehydrogenase / enoyl-CoA hydratase / 3-hydroxybutyryl-CoA epimerase: fadJ_2; 3-hydroxyacyl-CoA dehydrogenase / enoyl-CoA hydratase / 3-hydroxybutyryl-CoA epimerase / enoyl-CoA isomerase: fadB_2.
11. Acetoacetyl-CoA => Acetyl-CoA. 2 Acetyl-CoA <=> CoA + Acetoacetyl-CoA (R00238, EC 2.3.1.9). Catalysed by acetyl-CoA C-acetyltransferase: thlA_1 (PcP3B5_09930), bktB (PcP3B5_25250), thlA_2 (PcP3B5_30320), thlA_3 (PcP3B5_30390), fadA_2 (PcP3B5_38500), phbA (PcP3B5_42830), thlA_4 (PcP3B5_54050), fadI (PcP3B5_55400).

Further reactions
L-Pipecolate => (S)-2,3,4,5-Tetrahydropyridine-2-carboxylate. (S)-2,3,4,5-Tetrahydropyridine-2-carboxylate <=> L-Pipecolate (R08414). Catalysed by L-pipecolate oxidase: puuB_14 (PcP3B5_56630).
L-2-Aminoadipate 6-semialdehyde <=> L-2-Aminoadipate (R13037). Catalysed by L-aminoadipate-semialdehyde dehydrogenase: gabD (PcP3B5_56640).
(R)-2-Hydroxyglutarate <=> 2-Oxoglutarate (R13036, EC 1.1.-.-). Catalysed by (R)-2-hydroxyglutarate dehydrogenase: glpC (PcP3B5_26890).
[Dihydrolipoyllysine-residue succinyltransferase] S-glutaryldihydrolipoyllysine => Glutaryl-CoA. Glutaryl-CoA + Enzyme N6-(dihydrolipoyl)lysine <=> CoA + [Dihydrolipoyllysine-residue succinyltransferase] S-glutaryldihydrolipoyllysine (R02571, EC 2.3.1.61). Catalysed by 2-oxoglutarate dehydrogenase E2 component (dihydrolipoamide succinyltransferase): sucB (PcP3B5_23770).
Enzyme N6-(dihydrolipoyl)lysine => Enzyme N6-(lipoyl)lysine. Enzyme N6-(dihydrolipoyl)lysine + NAD+ <=> Enzyme N6-(lipoyl)lysine + NADH + H+ (R07618, EC 1.8.1.4). Catalysed by dihydrolipoyl dehydrogenase: lpd (PcP3B5_23780), lpdV (PcP3B5_36010).
5-Aminopentanal => 5-Aminopentanoate. 5-Aminopentanal + NAD+ + H2O <=> 5-Aminopentanoate + NADH + H+ (R12215, EC 1.2.1.19). Catalysed by aminobutyraldehyde dehydrogenase: prr_1 (PcP3B5_28820), prr_2 (PcP3B5_38780), prr_3 (PcP3B5_48730), prr_4 (PcP3B5_48780).
L-Hydroxylysine => 5-Phosphooxy-L-lysine. GTP + L-Hydroxylysine <=> GDP + 5-Phosphooxy-L-lysine (R03378, EC 2.7.1.81). Catalysed by hydroxylysine kinase: PcP3B5_14680.
4-Trimethylammoniobutanal => 4-Trimethylammoniobutanoate. 4-Trimethylammoniobutanal + NAD+ + H2O <=> 4-Trimethylammoniobutanoate + NADH + H+ (R03283, EC 1.2.1.3). Catalysed by aldehyde dehydrogenase (NAD+): yfmT_2 (PcP3B5_56470).

This pathway is Lysine degradation - Pseudomonas citronellolis.
KEGG pathway pcq00310
Class: Metabolism > Amino acid metabolism

Modules complete in this genome
Lysine degradation, bacteria, L-lysine => glutarate => succinate/acetyl-CoA (M00957)
